MapMan bin: Polyamine metabolism > polyamine conjugation > spermidine hydroxycinnamoyl-CoA acyltransferase
Species: Chenopodium quinoa
Database: MapMan bin assignment (MapMan store resource 546)
Identifier: 8.4.2
Parent bin: Polyamine metabolism > polyamine conjugation

Genes assigned to this bin (2):
- aur62020975-ra
- aur62043197-ra
